# Polyamine metabolism > spermidine biosynthesis

Organism: Lonicera japonica
Source: MapMan bin assignment (PLAZA 5.0)

Polyamine metabolism > spermidine biosynthesis > S-adenosyl methionine decarboxylase (9):
- Lj3C1023T7
- Lj3P805T26
- Lj4C128T16
- Lj6C770T4
- Lj6P665T30
- Lj7C7T6
- Lj9A723T42
- Lj9C723T13
- Lju237C1T15

Polyamine metabolism > spermidine biosynthesis > spermidine synthase (2):
- Lj3C1051T11
- Lj6C804T17

Polyamine metabolism > spermidine biosynthesis > thermospermine synthase (3):
Lj3C738T14, Lj6A600T32, Lj8A482T26

Identifier: 8.2
Parent bin: Polyamine metabolism
Child terms with annotated genes: Polyamine metabolism > spermidine biosynthesis > S-adenosyl methionine decarboxylase (9); Polyamine metabolism > spermidine biosynthesis > spermidine synthase (2); Polyamine metabolism > spermidine biosynthesis > thermospermine synthase (3)
